# Butanoate metabolism - Anolis sagrei ordinatus (Brown anole)
KEGG pathway asao00650
Organism: Anolis sagrei ordinatus (Brown anole) (Eukaryotes > Animals > Reptiles > Squamata)
The steps and any description are KEGG's general ones. This genome's genes are matched to them by orthology.
Class: Metabolism > Carbohydrate metabolism

GABA (gamma-Aminobutyrate) shunt (module M00027, complete in this genome):
1) L-Glutamate => 4-Aminobutanoate. L-Glutamate <=> 4-Aminobutanoate + CO2 (R00261, EC 4.1.1.15). Catalysed by glutamate decarboxylase: GAD1 (132776821), GAD2 (132778920), 132774520.
2) 4-Aminobutanoate <=> Succinate semialdehyde. 4-Aminobutanoate + 2-Oxoglutarate <=> Succinate semialdehyde + L-Glutamate (R01648, EC 2.6.1.19). Catalysed by 4-aminobutyrate aminotransferase / (S)-3-amino-2-methylpropionate transaminase: ABAT (132781979).
3) Succinate semialdehyde => Succinate. Succinate semialdehyde + NAD+ + H2O <=> Succinate + NADH + H+ (R00713, EC 1.2.1.24). Catalysed by succinate-semialdehyde dehydrogenase: ALDH5A1 (132774640).

Ketone body biosynthesis, acetyl-CoA => acetoacetate/3-hydroxybutyrate/acetone (module M00088, partly present):
1) Acetyl-CoA <=> Acetoacetyl-CoA. 2 Acetyl-CoA <=> CoA + Acetoacetyl-CoA (R00238, EC 2.3.1.9). Catalysed by acetyl-CoA C-acetyltransferase: ACAT2 (132761099), ACAT1 (132772177).
2) Acetoacetyl-CoA + Acetyl-CoA => (S)-3-Hydroxy-3-methylglutaryl-CoA. (S)-3-Hydroxy-3-methylglutaryl-CoA + CoA <=> Acetyl-CoA + H2O + Acetoacetyl-CoA (R01978, EC 2.3.3.10). Catalysed by hydroxymethylglutaryl-CoA synthase: HMGCS1 (132766963), HMGCS2 (132774313).
3) (S)-3-Hydroxy-3-methylglutaryl-CoA => Acetoacetate + Acetyl-CoA. (S)-3-Hydroxy-3-methylglutaryl-CoA <=> Acetyl-CoA + Acetoacetate (R01360, EC 4.1.3.4). Catalysed by hydroxymethylglutaryl-CoA lyase: HMGCLL1 (132783055), HMGCL (132780518).
4) Acetoacetate <=> (R)-3-Hydroxybutanoate. (R)-3-Hydroxybutanoate + NAD+ <=> Acetoacetate + NADH + H+ (R01361, EC 1.1.1.30). Catalysed by 3-hydroxybutyrate dehydrogenase: 132764645, 132767231, 132770169.
5) From the product of step 3: Acetoacetate => Acetone. Reaction R01366. No gene is listed for this step.

Further reactions:
* Acetoacetate <=> Acetoacetyl-CoA. Succinyl-CoA + Acetoacetate <=> Succinate + Acetoacetyl-CoA (R00410, EC 2.8.3.5). Catalysed by 3-oxoacid CoA-transferase: OXCT1 (132766954).
* Acetoacetate => Acetoacetyl-CoA. ATP + Acetoacetate + CoA <=> AMP + Diphosphate + Acetoacetyl-CoA (R01357, EC 6.2.1.16). Catalysed by acetoacetyl-CoA synthetase: AACS (132781374).
* Butanoyl-CoA => Crotonoyl-CoA. Butanoyl-CoA + FAD <=> FADH2 + Crotonoyl-CoA (R01175, EC 1.3.8.1). Catalysed by butyryl-CoA dehydrogenase: ACADS (132781275).
* Butanoic acid => Butanoyl-CoA. ATP + Butanoic acid + CoA <=> AMP + Diphosphate + Butanoyl-CoA (R01176, EC 6.2.1.2). Catalysed by medium-chain acyl-CoA synthetase: ACSM5 (132781992), 132781993, 132781994, 132781995, 132781998, 132780692.
* Crotonoyl-CoA <=> (S)-3-Hydroxybutanoyl-CoA. (S)-3-Hydroxybutanoyl-CoA <=> Crotonoyl-CoA + H2O (R03026, EC 4.2.1.17). Catalysed by enoyl-CoA hydratase: ECHS1 (132768789); enoyl-CoA hydratase / 3-hydroxyacyl-CoA dehydrogenase / 3,2-trans-enoyl-CoA isomerase: EHHADH (132770771); enoyl-CoA hydratase / long-chain 3-hydroxyacyl-CoA dehydrogenase: HADHA (132761723).
* (S)-3-Hydroxybutanoyl-CoA <=> Acetoacetyl-CoA. (S)-3-Hydroxybutanoyl-CoA + NAD+ <=> Acetoacetyl-CoA + NADH + H+ (R01975, EC 1.1.1.35). Catalysed by 3-hydroxyacyl-CoA dehydrogenase: HADH (132776936); enoyl-CoA hydratase / 3-hydroxyacyl-CoA dehydrogenase / 3,2-trans-enoyl-CoA isomerase: EHHADH.
* 2-Oxoglutarate => 2-Hydroxyglutarate. 2-Hydroxyglutarate + FAD <=> 2-Oxoglutarate + FADH2 (R03534, EC 1.1.99.2). Catalysed by 2-hydroxyglutarate dehydrogenase: L2HGDH (132760726).

Compounds on the reference map, across all species:
Pyruvate; Acetyl-CoA; L-Glutamate; 2-Oxoglutarate; Succinate; Succinyl-CoA; Fumarate; Methanol; Butanoyl-CoA; Acetoacetate; Acetone; Succinate semialdehyde; Butanoic acid; Acetoacetyl-CoA; 4-Aminobutanoate; (S)-3-Hydroxy-3-methylglutaryl-CoA; (R)-Malate; Diacetyl; (R)-Acetoin; Crotonoyl-CoA; 4-Hydroxybutanoic acid; (R)-3-Hydroxybutanoate; (S)-3-Hydroxybutanoyl-CoA; Maleic acid; Butanal; (S)-Acetoin; Propan-2-ol; Vinylacetyl-CoA; Glutaconyl-1-CoA; Butanoylphosphate; 2-Hydroxyglutarate; (R,R)-Butane-2,3-diol; (S,S)-Butane-2,3-diol; 2-Hydroxyglutaryl-CoA; (R)-3-Hydroxybutanoyl-CoA; (R)-3-((R)-3-Hydroxybutanoyloxy)butanoate; (S)-2-Acetolactate; 1-Butanol; Poly-beta-hydroxybutyrate; 3-Butynoate; 3-Butyn-1-al; 3-Butyn-1-ol; 4-Hydroxybutyryl-CoA; Methyl acetate; meso-2,3-Butanediol; Propane; Butane

Modules complete in this genome:
* GABA (gamma-Aminobutyrate) shunt (M00027)

Related pathways:
* Glycolysis / Gluconeogenesis; Citrate cycle (TCA cycle); Alanine, aspartate and glutamate metabolism; Arginine and proline metabolism; Pyruvate metabolism; Vitamin B6 metabolism
